MapMan bin: RNA processing > pre-RNA splicing > U2-type-intron-specific major spliceosome > U1/U2/U4/U5-associated Sm accessory ribonucleoprotein complex > component Sm-G
Species: Physcomitrium patens
Database: MapMan bin assignment (MapMan store resource 542)
Identifier: 16.1.1.6.7
Parent bin: RNA processing > pre-RNA splicing > U2-type-intron-specific major spliceosome > U1/U2/U4/U5-associated Sm accessory ribonucleoprotein complex

Genes assigned to this bin (2):
- pp3c21_9740v3.1
- pp3c5_21480v3.1
